Ubiquinone and other terpenoid-quinone biosynthesis in Escherichia coli Mt1B1
Subsystem of AGORA2 Escherichia coli Mt1B1, a genome-scale metabolic model of Escherichia coli Mt1B1, version 2.01. It holds 28 reactions and 15 genes.

1. oxidoreductase (2OMMBOX), EC 1.14.13.-
   2-Octaprenyl-3-methyl-6-methoxy-1,4-benzoquinone + NADPH + O2 => H2O + NADP+ + 2-Octaprenyl-3-methyl-5-hydroxy-6-methoxy-1,4-benzoquinone  (cytosol)
   Genes: Escherichia_coli_Mt1B1__.RAST.CDS.4164

2. 3-demethylubiquinone-9 3-o-methyltransferase (DMQMT2), EC 2.1.1.64
   S-Adenosyl-L-methionine + 2-Octaprenyl-3-methyl-5-hydroxy-6-methoxy-1,4-benzoquinone <=> S-Adenosyl-L-homocysteine + Ubiquinone-8  (cytosol)
   Genes: Escherichia_coli_Mt1B1__.RAST.CDS.2431

3. S-adenosylmethione,2-demthylmenaquinone methyltransferase (menaquinone 7) (AMMQT72)
   S-Adenosyl-L-homocysteine + Menaquinol 7 + NADP+ => 2-Demethylmenaquinone 7 + S-Adenosyl-L-methionine + NADPH  (cytosol)

4. 1,4-dihydroxy-2-naphthoate polyprenyltransferase (DHNAOT7), EC 2.5.1.74
   2-Demethylmenaquinone 7 + CO2 + NADH + Diphosphate => 1,4-Dihydroxy-2-naphthoate + all-trans-Heptaprenyl diphosphate + NAD+  (cytosol)

5. 1,4-dihydroxy-2-naphthoate octaprenyltransferase (DHNAOT)
   1,4-Dihydroxy-2-naphthoate + all-trans-Octaprenyl diphosphate => 2-Demethylmenaquinone 8 + CO2 + H+ + Diphosphate  (cytosol)

6. S-adenosylmethione:2-demthylmenaquinone methyltransferase (menaquinone 8) (AMMQT8r)
   2-Demethylmenaquinone 8 + S-Adenosyl-L-methionine <=> S-Adenosyl-L-homocysteine + H+ + Menaquinone 8  (cytosol)

7. 1,4-dihydroxy-2-naphthoate octaprenyltransferase (DHNAOT4), EC 2.5.1.74
   1,4-Dihydroxy-2-naphthoate + H+ + all-trans-Octaprenyl diphosphate => 2-Demethylmenaquinol 8 + CO2 + Diphosphate  (cytosol)

8. S-adenosylmethione:2-demthylmenaquinole methyltransferase (menaquinone 8) (AMMQLT8), EC 2.1.1.163
   2-Demethylmenaquinol 8 + S-Adenosyl-L-methionine => S-Adenosyl-L-homocysteine + H+ + Menaquinol 8  (cytosol)

9. 3-Dimethylubiquinonol 3-methyltransferase (DMQMT), EC 2.1.1.64
   2-Octaprenyl-3-methyl-5-hydroxy-6-methoxy-1,4-benzoquinol + S-Adenosyl-L-methionine => S-Adenosyl-L-homocysteine + H+ + Ubiquinol-8  (cytosol)

10. 2-octaprenyl-6-hydroxyphenol methylase (OHPHM), EC 2.1.1.222, 2.1.1.64
   2-Octaprenyl-6-hydroxyphenol + S-Adenosyl-L-methionine => 2-Octaprenyl-6-methoxyphenol + S-Adenosyl-L-homocysteine + H+  (cytosol)
   Genes: Escherichia_coli_Mt1B1__.RAST.CDS.2431

11. 2-octaprenyl-6-methoxyphenol hydroxylase (2OMPHH), EC 1.14.13.-
   2-Octaprenyl-6-methoxyphenol + O2 => 2-Octaprenyl-6-methoxy-1,4-benzoquinone + H2O  (cytosol)
   Genes: Escherichia_coli_Mt1B1__.RAST.CDS.1785

12. 2-octaprenyl-6-methoxyphenol hydroxylase (anaerobic) (OMPHHX3), EC 1.14.13.-
   2-Octaprenyl-6-methoxyphenol + 2 ATP + 3 H2O + NAD+ => 2-Octaprenyl-6-methoxy-1,4-benzoquinol + 2 ADP + 3 H+ + NADH + 2 phosphate  (cytosol)

13. 2-Octaprenyl-6-methoxy-benzoquinol methylase (OMBZLM), EC 2.1.1.201
   2-Octaprenyl-6-methoxy-1,4-benzoquinol + S-Adenosyl-L-methionine => 2-Octaprenyl-3-methyl-6-methoxy- 1,4-benzoquinol + S-Adenosyl-L-homocysteine + H+  (cytosol)

14. 2-Octaprenyl-3-methyl-6-methoxy-1,4-benzoquinol hydroxylase (anaerobic) (OMMBLHX3), EC 1.14.13.-
   2-Octaprenyl-3-methyl-6-methoxy- 1,4-benzoquinol + 2 ATP + 3 H2O + NAD+ => 2-Octaprenyl-3-methyl-5-hydroxy-6-methoxy-1,4-benzoquinol + 2 ADP + 3 H+ + NADH + 2 phosphate  (cytosol)

15. Chorismate pyruvate lyase (CHRPL), EC 4.1.3.40
   chorismate => 4-hydroxybenzoate + Pyruvate  (cytosol)
   Genes: Escherichia_coli_Mt1B1__.RAST.CDS.383

16. Hydroxybenzoate octaprenyltransferase (HBZOPT), EC 2.5.1.39
   4-hydroxybenzoate + all-trans-Octaprenyl diphosphate => 3-Octaprenyl-4-hydroxybenzoate + Diphosphate  (cytosol)
   Genes: Escherichia_coli_Mt1B1__.RAST.CDS.382

17. Octaprenyl-hydroxybenzoate decarboxylase (OPHBDC), EC 4.1.1.-
   3-Octaprenyl-4-hydroxybenzoate + H+ => 2-Octaprenylphenol + CO2  (cytosol)
   Genes: Escherichia_coli_Mt1B1__.RAST.CDS.586 or Escherichia_coli_Mt1B1__.RAST.CDS.2350

18. R04987 (NOPHMO), EC 1.14.13.-
   2-Octaprenylphenol + H+ + NADPH + O2 => 2-Octaprenyl-6-hydroxyphenol + H2O + NADP+  (cytosol)
   Genes: Escherichia_coli_Mt1B1__.RAST.CDS.592

19. 2-Octaprenylphenol hydroxylase (anaerobic) (OPHHX3)
   2-Octaprenylphenol + 2 ATP + 3 H2O + NAD+ => 2-Octaprenyl-6-hydroxyphenol + 2 ADP + 3 H+ + NADH + 2 phosphate  (cytosol)

20. 2 succinyl 6 hydroxy 2 4 cyclohexadiene 1 carboxylate synthase (2S6HCC), EC 4.2.99.20, 2.2.1.9
   2-Oxoglutarate + H+ + Isochorismate <=> 2-Succinyl-6-hydroxy-2,4-cyclohexadiene-1-carboxylate + CO2 + Pyruvate  (cytosol)

21. O-succinylbenzoate-CoA synthase (SUCBZS), EC 4.2.1.-
   2-Succinyl-6-hydroxy-2,4-cyclohexadiene-1-carboxylate => H2O + o-Succinylbenzoate  (cytosol)
   Genes: Escherichia_coli_Mt1B1__.RAST.CDS.2399

22. o-succinylbenzoate-CoA ligase (SUCBZL), EC 6.2.1.26
   ATP + CoA + o-Succinylbenzoate => AMP + Diphosphate + O-Succinylbenzoyl-CoA  (cytosol)
   Genes: Escherichia_coli_Mt1B1__.RAST.CDS.2400

23. 1,4-dihydroxy-2-naphthoyl-CoA synthase (DHNAS)
   H+ + O-Succinylbenzoyl-CoA => 1,4-Dihydroxy-2-naphthoyl-CoA + H2O  (cytosol)
   Genes: Escherichia_coli_Mt1B1__.RAST.CDS.2398

24. 1,4-dihydroxy-2-naphthoyl-CoA hydrolase (NCOAH)
   1,4-Dihydroxy-2-naphthoyl-CoA + H2O => CoA + 1,4-Dihydroxy-2-naphthoate + H+  (cytosol)

25. naphthoate synthase (NPHS), EC 4.1.3.36
   O-Succinylbenzoyl-CoA => CoA + 1,4-Dihydroxy-2-naphthoate  (cytosol)
   Genes: Escherichia_coli_Mt1B1__.RAST.CDS.2398

26. isochorismate synthase (ICHORS), EC 5.4.99.6
   chorismate <=> Isochorismate  (cytosol)
   Genes: Escherichia_coli_Mt1B1__.RAST.CDS.2395 or Escherichia_coli_Mt1B1__.RAST.CDS.4227 or Escherichia_coli_Mt1B1__.RAST.CDS.2395

27. 2-succinyl-5-enolpyruvyl-6-hydroxy-3-cyclohexene-1-carboxylic-acid synthase (SEPHCHS), EC 2.2.1.9
   2-Oxoglutarate + H+ + Isochorismate => 2-Succinyl-5-enolpyruvyl-6-hydroxy-3-cyclohexene-1-carboxylate + CO2  (cytosol)
   Genes: Escherichia_coli_Mt1B1__.RAST.CDS.2396

28. 2-succinyl-6-hydroxy-2,4-cyclohexadiene-1-carboxylate synthase (SHCHCS3), EC 4.2.99.20
   2-Succinyl-5-enolpyruvyl-6-hydroxy-3-cyclohexene-1-carboxylate => 2-Succinyl-6-hydroxy-2,4-cyclohexadiene-1-carboxylate + Pyruvate  (cytosol)
   Genes: Escherichia_coli_Mt1B1__.RAST.CDS.2397

Genes: Escherichia_coli_Mt1B1__.RAST.CDS.4164, Escherichia_coli_Mt1B1__.RAST.CDS.1785, Escherichia_coli_Mt1B1__.RAST.CDS.383, Escherichia_coli_Mt1B1__.RAST.CDS.2398, Escherichia_coli_Mt1B1__.RAST.CDS.2431, Escherichia_coli_Mt1B1__.RAST.CDS.382, Escherichia_coli_Mt1B1__.RAST.CDS.2395, Escherichia_coli_Mt1B1__.RAST.CDS.4227, Escherichia_coli_Mt1B1__.RAST.CDS.592, Escherichia_coli_Mt1B1__.RAST.CDS.586, Escherichia_coli_Mt1B1__.RAST.CDS.2350, Escherichia_coli_Mt1B1__.RAST.CDS.2396, Escherichia_coli_Mt1B1__.RAST.CDS.2397, Escherichia_coli_Mt1B1__.RAST.CDS.2400, Escherichia_coli_Mt1B1__.RAST.CDS.2399